Pentose phosphate pathway - Mycoplasmopsis bovirhinis
KEGG pathway mboh00030
Organism: Mycoplasmopsis bovirhinis (Prokaryotes > Bacteria > Mycoplasmatota > Mycoplasmopsis)
The steps and any description are KEGG's general ones. This genome's genes are matched to them by orthology.
Only part of this genome's gene assignments is listed here.
Class: Metabolism > Carbohydrate metabolism

The pentose phosphate pathway is a process of glucose turnover that produces NADPH as reducing equivalents and pentoses as essential parts of nucleotides. There are two different phases in the pathway. One is irreversible oxidative phase in which glucose-6P is converted to ribulose-5P by oxidative decarboxylation, and NADPH is generated. The other is reversible non-oxidative phase in which phosphorylated sugars are interconverted to generate xylulose-5P, ribulose-5P, and ribose-5P. Phosphoribosyl pyrophosphate (PRPP) formed from ribose-5P is an activated compound used in the biosynthesis of histidine and purine/pyrimidine nucleotides. This pathway map also shows the Entner-Doudoroff pathway where 6-P-gluconate is dehydrated and then cleaved into pyruvate and glyceraldehyde-3P.

## Formaldehyde assimilation, ribulose monophosphate pathway (module M00345, partly present)
1) D-Ribulose 5-phosphate + Formaldehyde <=> D-arabino-Hex-3-ulose 6-phosphate. Reaction R05338.
2) D-arabino-Hex-3-ulose 6-phosphate <=> D-Fructose 6-phosphate. Reaction R05339.
3) D-Fructose 6-phosphate => D-Fructose 1,6-bisphosphate. ATP + D-Fructose 6-phosphate <=> ADP + D-Fructose 1,6-bisphosphate (R00756, EC 2.7.1.11). Catalysed by 6-phosphofructokinase 1: pfkA (CO229_01795).
4) D-Fructose 1,6-bisphosphate <=> D-Glyceraldehyde 3-phosphate. D-Fructose 1,6-bisphosphate <=> Glycerone phosphate + D-Glyceraldehyde 3-phosphate (R01068, EC 4.1.2.13). Catalysed by fructose-bisphosphate aldolase, class II: fba (CO229_01250).

## Further reactions
D-Ribulose 5-phosphate <=> D-Xylulose 5-phosphate (R01529, EC 5.1.3.1). Catalysed by ribulose-phosphate 3-epimerase: CO229_03110.
D-Ribulose 5-phosphate <=> D-Ribose 5-phosphate. D-Ribose 5-phosphate <=> D-Ribulose 5-phosphate (R01056, EC 5.3.1.6). Catalysed by ribose 5-phosphate isomerase B: CO229_02830.
2-Deoxy-D-ribose 5-phosphate <=> D-Glyceraldehyde 3-phosphate. 2-Deoxy-D-ribose 5-phosphate <=> D-Glyceraldehyde 3-phosphate + Acetaldehyde (R01066, EC 4.1.2.4). Catalysed by deoxyribose-phosphate aldolase: deoC (CO229_01575).
